Protein homeostasis > ubiquitin-proteasome system > 26S proteasome > 20S core particle > beta-type components > component beta type-4
Aegilops tauschii, MapMan bin assignment (PLAZA 5.0)

Identifier: 19.2.5.1.2.4
Parent bin: Protein homeostasis > ubiquitin-proteasome system > 26S proteasome > 20S core particle > beta-type components

Genes assigned to this bin (1):
- AET4Gv20067500
